Riboflavin/FAD biosynthesis in Salinirubellus salinus ZS-35-S2

Genome GCF_025231485.1 (Euryarchaeota); 8 of 12 orthologous groups present.

- gch3, Archaeal GTP cyclohydrolase III (COG2429; EC 3.5.4.29): N0B31_RS07175 (WP_260595185.1, 253 aa), N0B31_RS14970 (WP_260592430.1, 264 aa)
  GTP + 3 H2O = 2-amino-5-formylamino-6-(5-phospho-D-ribosylamino)pyrimidin-4(3H)-one + 2 phosphate + 2 H(+)
- ArfB, 2-amino-5-formylamino-6-ribosylaminopyrimidin-4-one 5'-monophosphate deformylase (COG1402; EC 3.5.1.102): N0B31_RS09495 (WP_260643623.1, 266 aa), N0B31_RS11180 (WP_260643951.1, 266 aa), N0B31_RS15285 (WP_260592492.1, 264 aa), N0B31_RS17495 (WP_260592903.1, 238 aa)
  2-amino-5-formylamino-6-(5-phospho-D-ribosylamino)pyrimidin-4(3H)-one + H2O = 2,5-diamino-6-(1-D-ribosylamino)pyrimidin-4(3H)-one 5'-phosphate + formate + H(+)
- RibD2, 5-amino-6-(5-phosphoribosylamino)uracil reductase (COG1985; EC 1.1.1.193): N0B31_RS05525 (WP_260594855.1, 221 aa)
  5-amino-6-(5-phospho-D-ribitylamino)uracil + NADP(+) = 5-amino-6-(5-phospho-D-ribosylamino)uracil + NADPH + H(+)
- RibB, 3,4-dihydroxy-2-butanone 4-phosphate synthase (COG0108; EC 4.1.99.12): N0B31_RS12075 (WP_260591880.1, 232 aa)
  D-ribulose 5-phosphate = (2S)-2-hydroxy-3-oxobutyl phosphate + formate + H(+)
- RibE, 6,7-dimethyl-8-ribityllumazine synthase (COG0054; EC 2.5.1.78): N0B31_RS02915 (WP_260594294.1, 136 aa)
  (2S)-2-hydroxy-3-oxobutyl phosphate + 5-amino-6-(D-ribitylamino)uracil = 6,7-dimethyl-8-(1-D-ribityl)lumazine + phosphate + 2 H2O + H(+)
- RibC, Riboflavin synthase (COG0307; EC 2.5.1.9): N0B31_RS13655 (WP_260592179.1, 215 aa)
  2 6,7-dimethyl-8-(1-D-ribityl)lumazine + H(+) = 5-amino-6-(D-ribitylamino)uracil + riboflavin
- RifK, Archaeal riboflavin kinase (COG1339; EC 2.7.1.161): N0B31_RS12080 (WP_260591881.1, 241 aa)
  riboflavin + CTP = CDP + FMN + H(+)
- RibL, FAD synthase (COG0615; EC 2.7.7.2): N0B31_RS02890 (WP_260594290.1, 155 aa)
  FMN + ATP + H(+) = FAD + diphosphate
Not found in this genome: ribA (COG0807), RibD1 (COG0117), RibCA (COG1731), RibF1 (COG0196)
